Organism: Parvibacter caecicola. Proteins placed by automatic annotation (unreviewed entries).

Member: glycine hydroxymethyltransferase (EC 2.1.2.1). Genes: glyA (E5982_00825, A0A4T9TCZ4)
  (6R)-5,10-methylene-5,6,7,8-tetrahydrofolate + glycine + H2O = (6S)-5,6,7,8-tetrahydrofolate + L-serine [RHEA:15481]
Member: methylenetetrahydrofolate reductase (NADH) (EC 1.5.1.54); methylenetetrahydrofolate reductase [NAD(P)H] (EC 1.5.1.20). Genes: E5982_04685 (A0A4T9TBB4)
  (6S)-5-methyl-5,6,7,8-tetrahydrofolate + NAD(+) = (6R)-5,10-methylene-5,6,7,8-tetrahydrofolate + NADH + H(+) [RHEA:19821]
Member: formate--tetrahydrofolate ligase (EC 6.3.4.3). Genes: fhs (E5982_05975, A0A4T9TI52)
  (6S)-5,6,7,8-tetrahydrofolate + formate + ATP = (6R)-10-formyltetrahydrofolate + ADP + phosphate [RHEA:20221]
Member: methylenetetrahydrofolate dehydrogenase (NADP(+)) (EC 1.5.1.5); methenyltetrahydrofolate cyclohydrolase (EC 3.5.4.9). Genes: folD (E5982_09050, A0A4T9T9E2)
  (6R)-5,10-methylene-5,6,7,8-tetrahydrofolate + NADP(+) = (6R)-5,10-methenyltetrahydrofolate + NADPH [RHEA:22812]
  (6R)-5,10-methenyltetrahydrofolate + H2O = (6R)-10-formyltetrahydrofolate + H(+) [RHEA:23700]

Pathway: tetrahydrofolate interconversion (one-carbon metabolism) in Parvibacter caecicola.
